Pathway: Exopolysaccharide biosynthesis - Acidithiobacillus sulfuriphilus
KEGG pathway asuu00543
Organism: Acidithiobacillus sulfuriphilus (Prokaryotes > Bacteria > other Pseudomonadota > Acidithiobacillus)
Genes are placed on KEGG's reference pathway by orthology. The organism may not use every step.
Only part of this genome's gene assignments is listed here.
Class: Metabolism > Glycan biosynthesis and metabolism

Genes:
- cysE (EC580_004935): serine O-acetyltransferase [K00640; EC 2.3.1.30]
- cysE (EC580_013505): serine O-acetyltransferase [K00640; EC 2.3.1.30]
